Pathway: N-Glycan biosynthesis - Ctenopharyngodon idella (grass carp)
KEGG pathway cide00510
Organism: Ctenopharyngodon idella (grass carp) (Eukaryotes > Animals > Fishes > Cypriniformes)
Derived from the reference map by orthology, which does not show that the pathway is active here.
Class: Metabolism > Glycan biosynthesis and metabolism

N-glycans or asparagine-linked glycans are major constituents of glycoproteins in eukaryotes. N-glycans are covalently attached to asparagine with the consensus sequence of Asn-X-Ser/Thr by an N-glycosidic bond, GlcNAc b1- Asn. Biosynthesis of N-glycans begins on the cytoplasmic face of the ER membrane with the transferase reaction of UDP-GlcNAc and the lipid-like precursor P-Dol (dolichol phosphate) to generate GlcNAc a1- PP-Dol. After sequential addition of monosaccharides by ALG glycosyltransferases, the N-glycan precursor is attached by the OST (oligosaccharyltransferase) complex to the polypeptide chain that is being synthesized and translocated through the ER membrane. The protein-bound N-glycan precursor is subsequently trimmed, extended, and modified in the ER and Golgi by a complex series of reactions catalyzed by membrane-bound glycosidases and glycosyltransferases. N-glycans thus synthesized are classified into three types: high-mannose type, complex type, and hybrid type. Defects in N-glycan biosynthesis lead to a variety of human diseases known as congenital disorders of glycosylation.

## N-glycan precursor biosynthesis (module M00055, complete in this genome)
(1) Dolichyl phosphate => N-Acetyl-D-glucosaminyldiphosphodolichol. UDP-N-acetyl-alpha-D-glucosamine + Dolichyl phosphate <=> UMP + N-Acetyl-D-glucosaminyldiphosphodolichol (R05969, EC 2.7.8.15). Catalysed by UDP-N-acetylglucosamine--dolichyl-phosphate N-acetylglucosaminephosphotransferase: dpagt1 (127512057).
(2) N-Acetyl-D-glucosaminyldiphosphodolichol => N,N'-Chitobiosyldiphosphodolichol. UDP-N-acetyl-D-glucosamine + N-Acetyl-D-glucosaminyldiphosphodolichol <=> UDP + N,N'-Chitobiosyldiphosphodolichol (R05970, EC 2.4.1.141). Catalysed by beta-1,4-N-acetylglucosaminyltransferase: alg13 (127503548); beta-1,4-N-acetylglucosaminyltransferase: alg14 (127505781).
(3) N,N'-Chitobiosyldiphosphodolichol => (GlcNAc)2 (Man)1 (PP-Dol)1. GDP-D-mannose + N,N'-Chitobiosyldiphosphodolichol <=> GDP + G00003 (R05972, EC 2.4.1.142). Catalysed by beta-1,4-mannosyltransferase: alg1 (127509404).
(4) (GlcNAc)2 (Man)1 (PP-Dol)1 => (GlcNAc)2 (Man)2 (PP-Dol)1. GDP-D-mannose + G00003 <=> GDP + G00004 (R05973, EC 2.4.1.132). Catalysed by alpha-1,3/alpha-1,6-mannosyltransferase: alg2 (127497526).
(5) (GlcNAc)2 (Man)2 (PP-Dol)1 => (GlcNAc)2 (Man)3 (PP-Dol)1. GDP-D-mannose + G00004 <=> GDP + G00005 (R06238, EC 2.4.1.257). Catalysed by alpha-1,3/alpha-1,6-mannosyltransferase: alg2.
(6) (GlcNAc)2 (Man)3 (PP-Dol)1 => (GlcNAc)2 (Man)4 (PP-Dol)1. G00005 + GDP-D-mannose <=> G10526 + GDP (R06127, EC 2.4.1.131). Catalysed by alpha-1,2-mannosyltransferase: alg11 (127509237).
(7) (GlcNAc)2 (Man)4 (PP-Dol)1 => (GlcNAc)2 (Man)5 (PP-Dol)1. G10526 + GDP-D-mannose <=> G00006 + GDP (R06128, EC 2.4.1.131). Catalysed by alpha-1,2-mannosyltransferase: alg11.
(8) (GlcNAc)2 (Man)5 (PP-Dol)1 => (GlcNAc)2 (Man)6 (PP-Dol)1. Dolichyl phosphate D-mannose + G00006 <=> Dolichyl phosphate + G10595 (R06258, EC 2.4.1.258). Catalysed by alpha-1,3-mannosyltransferase: alg3 (127525758).
(9) (GlcNAc)2 (Man)6 (PP-Dol)1 => (GlcNAc)2 (Man)7 (PP-Dol)1. Dolichyl phosphate D-mannose + G10595 <=> Dolichyl phosphate + G10596 (R06259, EC 2.4.1.259). Catalysed by alpha-1,2-mannosyltransferase: alg9 (127513344).
(10) (GlcNAc)2 (Man)7 (PP-Dol)1 => (GlcNAc)2 (Man)8 (PP-Dol)1. Dolichyl phosphate D-mannose + G10596 <=> Dolichyl phosphate + G10597 (R06260, EC 2.4.1.260). Catalysed by alpha-1,6-mannosyltransferase: alg12 (127510562).
(11) (GlcNAc)2 (Man)8 (PP-Dol)1 => (GlcNAc)2 (Man)9 (PP-Dol)1. Dolichyl phosphate D-mannose + G10597 <=> Dolichyl phosphate + G00007 (R06261, EC 2.4.1.261). Catalysed by alpha-1,2-mannosyltransferase: alg9.
(12) From the substrate of step 1: Dolichyl phosphate => Dolichyl beta-D-glucosyl phosphate. UDP-glucose + Dolichyl phosphate <=> UDP + Dolichyl beta-D-glucosyl phosphate (R01005, EC 2.4.1.117). Catalysed by dolichyl-phosphate beta-glucosyltransferase: alg5 (127521528).
(13) Dolichyl beta-D-glucosyl phosphate + (GlcNAc)2 (Man)9 (PP-Dol)1 => (Glc)1 (GlcNAc)2 (Man)9 (PP-Dol)1. Dolichyl D-glucosyl phosphate + G00007 <=> Dolichyl phosphate + G10598 (R06262, EC 2.4.1.267). Catalysed by alpha-1,3-glucosyltransferase: alg6 (127513989).
(14) (Glc)1 (GlcNAc)2 (Man)9 (PP-Dol)1 => (Glc)2 (GlcNAc)2 (Man)9 (PP-Dol)1. Dolichyl D-glucosyl phosphate + G10598 <=> Dolichyl phosphate + G10599 (R06263, EC 2.4.1.265). Catalysed by alpha-1,3-glucosyltransferase: alg8 (127503265).
(15) (Glc)2 (GlcNAc)2 (Man)9 (PP-Dol)1 => (Glc)3 (GlcNAc)2 (Man)9 (PP-Dol)1. Dolichyl D-glucosyl phosphate + G10599 <=> Dolichyl phosphate + G00008 (R06264, EC 2.4.1.256). Catalysed by alpha-1,2-glucosyltransferase: alg10 (127511326).

## N-glycan biosynthesis, complex type (module M00075, complete in this genome)
(1) (GlcNAc)3 (Man)5 (Asn)1 => (GlcNAc)3 (Man)3 (Asn)1. Reaction R05984. No gene is listed for this step.
(2) (GlcNAc)3 (Man)3 (Asn)1 => (GlcNAc)4 (Man)3 (Asn)1. UDP-N-acetyl-D-glucosamine + G00014 <=> UDP + G00015 (R05985, EC 2.4.1.143). Catalysed by alpha-1,6-mannosyl-glycoprotein beta-1,2-N-acetylglucosaminyltransferase: si:ch73-91k6.2 (127502121).
(3) (GlcNAc)4 (Man)3 (Asn)1 => (GlcNAc)5 (Man)3 (Asn)1. Reaction R05986. No gene is listed for this step.
(4) From the product of step 2: (GlcNAc)4 (Man)3 (Asn)1 => (GlcNAc)5 (Man)3 (Asn)1. UDP-N-acetyl-D-glucosamine + G00015 <=> UDP + G00020 (R05987, EC 2.4.1.145). Catalysed by alpha-1,3-mannosylglycoprotein beta-1,4-N-acetylglucosaminyltransferase A/B: mgat4b (127494205), zgc:154054 (127494299), mgat4a (127518950).
(5) (GlcNAc)5 (Man)3 (Asn)1 => (GlcNAc)6 (Man)3 (Asn)1. UDP-N-acetyl-D-glucosamine + G00020 <=> UDP + G00021 (R05991, EC 2.4.1.155). Catalysed by alpha-1,3(6)-mannosylglycoprotein beta-1,6-N-acetyl-glucosaminyltransferase: mgat5 (127520398); mannosyl alpha-1,6-glycoprotein beta-1,6-N-acetyl-glucosaminyltransferase, isozyme B: mgat5b (127509266).
(6) (GlcNAc)6 (Man)3 (Asn)1 => (GlcNAc)7 (Man)3 (Asn)1. UDP-N-acetyl-D-glucosamine + G00021 <=> UDP + G00022 (R05992, EC 2.4.1.201). Catalysed by alpha-1,3-mannosylglycoprotein beta-1,4-N-acetylglucosaminyltransferase C: mgat4c (127500198), zgc:101663 (127504712).
(7) From the product of step 2: (GlcNAc)4 (Man)3 (Asn)1 => Core fucose. Reaction R05988. No gene is listed for this step.
(8) Core fucose => (Gal)2 (GlcNAc)4 (LFuc)1 (Man)3 (Asn)1. 2 UDP-D-galactose + Core fucose <=> 2 UDP + G00017 (R05989, EC 2.4.1.38). Catalysed by beta-1,4-galactosyltransferase 1: b4galt1l (127494089), b4galt1 (127519275); beta-1,4-galactosyltransferase 2: b4galt2 (127499106); beta-1,4-galactosyltransferase 3: si:dkey-199f5.8 (127496860), b4galt3 (127505003).
(9) (Gal)2 (GlcNAc)4 (LFuc)1 (Man)3 (Asn)1 => DS 3. 2 CMP-N-acetylneuraminate + G00017 <=> 2 CMP + DS 3 (R05990, EC 2.4.3.1). Catalysed by beta-galactoside alpha-2,6-sialyltransferase (sialyltransferase 1): st6gal1 (127503183).

## N-glycan precursor trimming (module M00073, partly present)
(1) (Glc)3 (GlcNAc)2 (Man)9 (Asn)1 => (Glc)2 (GlcNAc)2 (Man)9 (Asn)1. H2O + G00009 <=> beta-D-Glucose + G00171 (R05979, EC 3.2.1.106). Catalysed by mannosyl-oligosaccharide glucosidase: mogs (127511120).
(2) (Glc)2 (GlcNAc)2 (Man)9 (Asn)1 => (Glc)1 (GlcNAc)2 (Man)9 (Asn)1. H2O + G00171 <=> D-Glucose + G00010 (R05980, EC 3.2.1.207). Catalysed by mannosyl-oligosaccharide alpha-1,3-glucosidase: ganaba (127512586).
(3) (Glc)1 (GlcNAc)2 (Man)9 (Asn)1 => (GlcNAc)2 (Man)9 (Asn)1. H2O + G00010 <=> D-Glucose + G00011 (R05981, EC 3.2.1.207). Catalysed by mannosyl-oligosaccharide alpha-1,3-glucosidase: ganaba.
(4) (GlcNAc)2 (Man)9 (Asn)1 => (GlcNAc)2 (Man)8 (Asn)1. Reaction R06722. No gene is listed for this step.
(5) (GlcNAc)2 (Man)8 (Asn)1 => (GlcNAc)2 (Man)5 (Asn)1. G10694 + 3 H2O <=> G00012 + 3 D-Mannose (R12479, EC 3.2.1.113). Catalysed by mannosyl-oligosaccharide alpha-1,2-mannosidase: 127497135, man1a2 (127519379).

## Further reactions
* (Glc)3 (GlcNAc)2 (Man)9 (PP-Dol)1 + Protein asparagine => Dolichyl diphosphate + (Glc)3 (GlcNAc)2 (Man)9 (Asn)1. Protein asparagine + G00008 <=> Dolichyl diphosphate + G00009 (R05976, EC 2.4.99.18). Catalysed by dolichyl-diphosphooligosaccharide---protein glycosyltransferase subunit 4: ost4 (127511392); dolichyl-diphosphooligosaccharide---protein glycosyltransferase subunit 1 (ribophorin I): rpn1 (127522133); dolichyl-diphosphooligosaccharide---protein glycosyltransferase subunit 2 (ribophorin II): rpn2 (127522017); dolichyl-diphosphooligosaccharide---protein glycosyltransferase subunit DAD1/OST2: dad1 (127494788); dolichyl-diphosphooligosaccharide---protein glycosyltransferase subunit DDOST/WBP1: ddost (127504704); dolichyl-diphosphooligosaccharide---protein glycosyltransferase subunit MAGT1/TUSC3: magt1 (127494717), tusc3 (127519805); oligosaccharyltransferase complex subunit OSTC: ostc (127516521); transmembrane protein 258: tmem258 (127507571); dolichyl-diphosphooligosaccharide--protein glycosyltransferase subunit KCP2: krtcap2 (127497938).
* Dolichol => Dolichyl phosphate. CTP + Dolichol <=> CDP + Dolichyl phosphate (R01018, EC 2.7.1.108). Catalysed by dolichol kinase: dolk (127504366).
* GDP-mannose + Dolichyl phosphate => Dolichyl phosphate D-mannose. GDP-mannose + Dolichyl phosphate <=> GDP + Dolichyl phosphate D-mannose (R01009, EC 2.4.1.83). Catalysed by dolichol-phosphate mannosyltransferase: dpm1 (127504501); dolichol phosphate-mannose biosynthesis regulatory protein: dpm2 (127512435); dolichol-phosphate mannosyltransferase subunit 3: dpm3 (127501447).
* Dolichyl diphosphate => Dolichyl phosphate. Dolichyl diphosphate + H2O <=> Dolichyl phosphate + Orthophosphate (R01004, EC 3.6.1.43). Catalysed by dolichyldiphosphatase: dolpp1 (127503490).
* Polyprenol => Dolichol. Dolichol + NADP+ <=> Polyprenol + NADPH + H+ (R12299, EC 1.3.1.94). Catalysed by 3-oxo-5-alpha-steroid 4-dehydrogenase 3 / polyprenol reductase: srd5a3 (127501869).
* Polyprenol => ditrans,polycis-Polyprenal. Polyprenol + NAD+ <=> ditrans,polycis-Polyprenal + NADH + H+ (R13402, EC 1.1.1.441). Catalysed by polyprenol dehydrogenase [NAD(P)H]: dhrsx (127516452).
* ditrans,polycis-Polyprenal => Dolichal. Dolichal + NADP+ <=> ditrans,polycis-Polyprenal + NADPH + H+ (R13444, EC 1.3.1.94). Catalysed by 3-oxo-5-alpha-steroid 4-dehydrogenase 3 / polyprenol reductase: srd5a3.
* Dolichal => Dolichol. Dolichol + NADP+ <=> Dolichal + NADPH + H+ (R13403, EC 1.1.1.441). Catalysed by polyprenol dehydrogenase [NAD(P)H]: dhrsx.

## Modules complete in this genome
* N-glycan precursor biosynthesis (M00055)
* N-glycosylation by oligosaccharyltransferase (M00072)
* N-glycan biosynthesis, complex type (M00075)
